immunodeficiency 61
Mus musculus, Rat Genome Database disease ontology annotations

A B cell deficiency characterized by onset in early childhood of recurrent infections due to an intrinsic defect in the ability of B cells to produce antibodies that has material basis in hemizygous mutation in the SH3KBP1 gene on chromosome Xp22.12.

Identifier: DOID:0111999
Synonyms: AGMX2; IMD61; SH3KBP1-RELATED CONDITION; XLA2; X-linked agammaglobulinemia type 2
Parent terms: is a autosomal recessive disease; is a X-linked agammaglobulinemia; is a B cell deficiency
Evidence codes: ISO sequence orthology

Genes annotated directly (1):
- Sh3kbp1 (SH3-domain kinase binding protein 1): ISO from CTD; ISO from OMIM; ISO from ClinVar PMID:25741868
